One subsystem of EMBL GEMs Acinetobacter schindleri ACE, a genome-scale metabolic model of Acinetobacter schindleri ACE: 16 reactions and 15 genes.
The model file names no subsystems; reactions are grouped by the subsystem or pathway that their identifiers have in BiGG, VMH, KEGG or MetaCyc, so a group may be only a fragment of its pathway.

1. 3-deoxy -D-manno-octulosonic -acid 8-phosphate synthase, EC 2.5.1.55
   D-Arabinose 5-phosphate + H2O + Phosphoenolpyruvate => 3-Deoxy-D-manno-octulosonate 8-phosphate + Phosphate  (cytosol)
   Genes: kdsA

2. 3-deoxy-manno-octulosonate-8-phosphatase, EC 3.1.3.45
   H2O + 3-Deoxy-D-manno-octulosonate 8-phosphate => 3-Deoxy-D-manno-2-octulosonate + Phosphate  (cytosol)
   Genes: WP_076753408.1

3. 3-deoxy-manno-octulosonate cytidylyltransferase, EC 2.7.7.38
   CTP + 3-Deoxy-D-manno-2-octulosonate => CMP-3-deoxy-D-manno-octulosonate + Diphosphate  (cytosol)
   Genes: WP_076753743.1

4. 3-deoxy-D-manno-octulosonic acid transferase, EC 2.4.99.12
   CMP-3-deoxy-D-manno-octulosonate + 2,3,2'3'-Tetrakis(beta-hydroxymyristoyl)-D-glucosaminyl-1,6-beta-D-glucosamine 1,4'-bisphosphate => CMP + H+ + KDO-lipid IV(A)  (cytosol)
   Genes: WP_081409078.1

5. 3-deoxy-D-manno-octulosonic acid transferase, EC 2.4.99.13
   CMP-3-deoxy-D-manno-octulosonate + KDO-lipid IV(A) => CMP + H+ + KDO(2)-lipid IV(A)  (cytosol)
   Genes: WP_081409078.1

6. Endotoxin Synthesis (lauroyl transferase), EC 2.3.1.241
   Dodecanoyl-ACP (n-C12:0ACP) + KDO(2)-lipid IV(A) => Acyl carrier protein + KDO(2)-lipid IV(A) with laurate  (cytosol)
   Genes: FSC11_RS12820 or WP_076753092.1

7. UDP-N-acetylglucosamine acyltransferase, EC 2.3.1.129
   (R)-3-Hydroxytetradecanoyl-[acyl-carrier protein] + UDP-N-acetyl-D-glucosamine <=> Acyl carrier protein + UDP-3-O-(3-hydroxytetradecanoyl)-N-acetylglucosamine  (cytosol)
   Genes: WP_004894416.1 or (acpP and WP_004894416.1)

8. UDP-3-O-acetylglucosamine deacetylase, EC 3.5.1.108
   H2O + UDP-3-O-(3-hydroxytetradecanoyl)-N-acetylglucosamine => Acetate + UDP-3-O-(3-hydroxytetradecanoyl)-D-glucosamine  (cytosol)
   Genes: lpxC

9. UDP-3-O-(3-hydroxymyristoyl)glucosamine acyltransferase, EC 2.3.1.191
   (R)-3-Hydroxytetradecanoyl-[acyl-carrier protein] + UDP-3-O-(3-hydroxytetradecanoyl)-D-glucosamine => Acyl carrier protein + H+ + UDP-2,3-bis(3-hydroxytetradecanoyl)glucosamine  (cytosol)
   Genes: WP_076753436.1

10. Lipid A disaccaride synthase, EC 2.4.1.182
   2,3-Bis(3-hydroxytetradecanoyl)-beta-D-glucosaminyl 1-phosphate + UDP-2,3-bis(3-hydroxytetradecanoyl)glucosamine => H+ + Lipid A Disaccharide + UDP  (cytosol)
   Genes: WP_076753645.1

11. Tetraacyldisaccharide 4'kinase, EC 2.7.1.130
   ATP + Lipid A Disaccharide => ADP + H+ + 2,3,2'3'-Tetrakis(beta-hydroxymyristoyl)-D-glucosaminyl-1,6-beta-D-glucosamine 1,4'-bisphosphate  (cytosol)
   Genes: WP_076753744.1

12. UDP-sugar hydrolase, EC 3.6.1.54
   H2O + UDP-2,3-bis(3-hydroxytetradecanoyl)glucosamine => 2 H+ + 2,3-Bis(3-hydroxytetradecanoyl)-beta-D-glucosaminyl 1-phosphate + UMP  (cytosol)
   Genes: WP_076753452.1

13. Endotoxin Synthesis (myristoyl transferase), EC 2.3.1.243
   KDO(2)-lipid IV(A) with laurate + Myristoyl-ACP (n-C14:0ACP) => Acyl carrier protein + KDO(2)-lipid (A)  (cytosol)

14. Lipid A transport via ABC system (periplasm)
   ATP [cytosol] + H2O [cytosol] + KDO(2)-lipid (A) [cytosol] => ADP [cytosol] + H+ [cytosol] + Phosphate [cytosol] + KDO(2)-lipid (A) [periplasm]
   Genes: WP_076753626.1

15. Phosphoethanolamine transferase (c-C16:1)
   KDO(2)-lipid (A) + Phosphatidylethanolamine (dihexadec-9enoyl, n-C16:1) => 1,2-Diacyl-sn-glycerol (dihexadec-9-enoyl, n-C16:1) + Phosphoethanolamine KDO(2)-lipid (A)  (periplasm)
   Genes: WP_076753526.1

16. Phosphoethanolamine lipid A transport via vector (periplasm to extracellular)
   Phosphoethanolamine KDO(2)-lipid (A) [periplasm] => Phosphoethanolamine KDO(2)-lipid (A) [extracellular space]

Genes: FSC11_RS12820, WP_076753092.1, WP_076753743.1, WP_076753408.1, kdsA, WP_076753626.1, WP_076753645.1, WP_081409078.1, WP_076753526.1, WP_076753744.1, WP_076753436.1, WP_004894416.1, acpP, lpxC, WP_076753452.1

Subsystem: Lipopolysaccharide Biosynthesis / Recycling